# Peroxisome - Nitrosopumilus maritimus
KEGG pathway nmr04146
Organism: Nitrosopumilus maritimus (Prokaryotes > Archaea > Nitrososphaerota > Nitrosopumilus)
Genes are placed on KEGG's reference pathway by orthology. The organism may not use every step.
Class: Cellular Processes > Transport and catabolism

## Genes
- Nmar_0141: AMP-dependent synthetase and ligase [K01897; EC 6.2.1.3]
- Nmar_0315: mevalonate kinase [K00869; EC 2.7.1.36]
- Nmar_0394: Superoxide dismutase [K04564; EC 1.15.1.1]
- Nmar_0729: Superoxide dismutase [K04564; EC 1.15.1.1]
